DIMBOA-glucoside activation

Organism: Zea mays NC350
Source: MaizeGDB_E2P2_NC350 E2P2 pathway table (computationally predicted pathway/genome database)

Identifier: PWY-4441
Pathway class: Metabolite Activation
Evidence in the reference record: computational

Summary (from the reference record of this pathway):
Cyclic hydroxamic acids and particularly their aglycone forms have been reported to be involved in the defense of plants against a wide range of pathogens and insects. The aglycone forms are autotoxic and are generally found stored in plants in their 2-O-β-D-glucoside form. The toxic aglycone is enzymatically released by the action of β-glucosidases (the origin of which can be from the compromised plant or the pathogen itself).

Reaction steps:
1. DIMBOA-β-D-glucoside + H2O => H+ + DIMBOA + β-D-glucopyranose (EC 3.2.1; RXN-7082)
   enzyme: enzyme, encoded by Zm00036ab137830, Zm00036ab137840, Zm00036ab423760, Zm00036ab423810, Zm00036ab424160

Genes (5): Zm00036ab137830, Zm00036ab137840, Zm00036ab423760, Zm00036ab423810, Zm00036ab424160
